Tetrahydrofolate biosynthesis in Desulfurivibrio alkaliphilus AHT 2

Class: Cofactor biosynthesis. Proteins placed by automatic annotation (unreviewed entries).

Sub-pathway: 7,8-dihydrofolate from 2-amino-4-hydroxy-6-hydroxymethyl-7,8-dihydropteridine diphosphate and 4-aminobenzoate
Step 1 of 2: dihydropteroate synthase (EC 2.5.1.15). Genes: DaAHT2_0903 (D6Z232)
  (7,8-dihydropterin-6-yl)methyl diphosphate + 4-aminobenzoate = 7,8-dihydropteroate + diphosphate [RHEA:19949]
Step 2 of 2: tetrahydrofolate synthase (EC 6.3.2.17); dihydrofolate synthase (EC 6.3.2.12). Genes: DaAHT2_1269 (D6Z339)
  (6S)-5,6,7,8-tetrahydrofolyl-(gamma-L-Glu)(n) + L-glutamate + ATP = (6S)-5,6,7,8-tetrahydrofolyl-(gamma-L-Glu)(n+1) + ADP + phosphate + H(+) [RHEA:10580]
  7,8-dihydropteroate + L-glutamate + ATP = 7,8-dihydrofolate + ADP + phosphate + H(+) [RHEA:23584]
  10-formyltetrahydrofolyl-(gamma-L-Glu)(n) + L-glutamate + ATP = 10-formyltetrahydrofolyl-(gamma-L-Glu)(n+1) + ADP + phosphate + H(+) [RHEA:51904]
  (6R)-5,10-methylenetetrahydrofolyl-(gamma-L-Glu)(n) + L-glutamate + ATP = (6R)-5,10-methylenetetrahydrofolyl-(gamma-L-Glu)(n+1) + ADP + phosphate + H(+) [RHEA:51912]

Not placed at a step:
Other members. Genes: DaAHT2_2219 (D6Z6B9)
